# 676747458 targets

Organism: Sisymbrium irio
Source: PlantRegMap
Method: promoter scan with the factor's binding motif, no further support

Genes with the motif in their promoter (745):
676743294, 676772232, 676732526, 676723042, 676762824, 676733738, 676771654, 676720242, 676734456, 676738128, 676720108, 676783032, 676788912, 676737496, 676745104, 676738020, 676730050, 676715892, 676771490, 676740012, 676707700, 676737908, 676743526, 676720140, 676789316,
676781898, 676766504, 676753764, 676764166, 676792586, 676741648, 676725166, 676768672, 676724798, 676763980, 676737836, 676759970, 676744248, 676791078, 676766370, 676732734, 676768182, 676766408, 676724122, 676722354, 676765872, 676785018, 676788972, 676767868, 676785424,
676781090, 676744782, 676769040, 676754716, 676728670, 676767036, 676723798, 676767234, 676734120, 676743634, 676723314, 676781418, 676727522, 676789720, 676725362, 676710658, 676762150, 676786384, 676761784, 676704558, 676750724, 676715628, 676718726, 676717882, 676748566,
676749618, 676745096, 676743970, 676785342, 676745064, 676713708, 676701728, 676770508, 676741494, 676771200, 676751344, 676767906, 676728160, 676761382, 676733510, 676733144, 676705938, 676726656, 676703584, 676717930, 676784716, 676750732, 676741560, 676706500, 676728522,
676790154, 676745678, 676770686, 676719480, 676755250, 676718732, 676774962, 676726276, 676754830, 676728726, 676775564, 676767990, 676732872, 676790024, 676709056, 676711342, 676739766, 676781320, 676753326, 676778872, 676773120, 676727002, 676784006, 676763756, 676774436,
676742432, 676786064, 676742454, 676735968, 676715548, 676728132, 676718838, 676718264, 676719392, 676718238, 676729108, 676768906, 676747650, 676772574, 676787538, 676780738, 676723996, 676726140, 676758862, 676740634, 676749752, 676702290, 676727870, 676738766, 676746962,
676783278, 676731542, 676744488, 676712966, 676774090, 676712832, 676755988, 676740014, 676702264, 676702426, 676777516, 676720358, 676770896, 676778884, 676725628, 676711804, 676743518, 676755000, 676776912, 676758560, 676727014, 676749178, 676744964, 676730406, 676740068,
676776906, 676746262, 676711972, 676745548, 676719558, 676725662, 676708230, 676784736, 676704658, 676722080, 676769304, 676745818, 676772474, 676736682, 676729930, 676725022, 676719084, 676718448, 676720116, 676726900, 676783638, 676745560, 676769832, 676727072, 676740140,
676754806, 676732268, 676758522, 676765816, 676734432, 676719054, 676737044, 676709954, 676738930, 676714016, 676764918, 676787900, 676789946, 676705646, 676743954, 676733112, 676711330, 676790656, 676729988, 676717578, 676731838, 676754478, 676745652, 676748694, 676746698,
676759478, 676741716, 676773832, 676793750, 676714984, 676762682, 676709400, 676705490, 676779738, 676781760, 676724154, 676790158, 676742008, 676769054, 676780552, 676792490, 676779446, 676708008, 676738334, 676702618, 676722308, 676701620, 676755986, 676763502, 676712468,
676730750, 676748438, 676777672, 676725070, 676704308, 676793338, 676721906, 676740556, 676707584, 676779944, 676762122, 676767842, 676735600, 676741522, 676710028, 676765882, 676754726, 676711412, 676792762, 676781202, 676727428, 676782674, 676731412, 676715106, 676787464,
676787074, 676764244, 676755176, 676745366, 676766540, 676732192, 676758784, 676762944, 676717650, 676771676, 676786680, 676793614, 676713128, 676791974, 676742388, 676750298, 676715534, 676759840, 676785314, 676720280, 676735966, 676704612, 676792588, 676733330, 676713788,
676756214, 676725652, 676789252, 676772952, 676722122, 676790378, 676774330, 676762560, 676721346, 676784472, 676776402, 676774086, 676706172, 676712548, 676791598, 676736760, 676718502, 676734282, 676737174, 676730692, 676745480, 676733988, 676774106, 676738596, 676713212,
676710906, 676733986, 676774088, 676748478, 676720310, 676722318, 676729000, 676761540, 676717928, 676789034, 676702692, 676709090, 676787196, 676740566, 676709626, 676767934, 676747144, 676749078, 676737494, 676716742, 676705090, 676726772, 676726540, 676787742, 676764838,
676781942, 676753688, 676764272, 676766946, 676771182, 676779476, 676727864, 676724852, 676721934, 676704842, 676732524, 676792034, 676729216, 676748372, 676743992, 676726080, 676776258, 676766666, 676792876, 676773934, 676759882, 676724740, 676782760, 676708226, 676764868,
676745982, 676702604, 676716964, 676781078, 676702990, 676708370, 676748246, 676741774, 676719694, 676707028, 676782812, 676743296, 676748810, 676743962, 676713018, 676730816, 676741034, 676746014, 676739854, 676787098, 676719158, 676791782, 676714930, 676716850, 676771856,
676760710, 676728182, 676730834, 676724562, 676757014, 676740442, 676767254, 676761976, 676725664, 676709644, 676783282, 676785738, 676726366, 676715360, 676724734, 676770464, 676769088, 676722144, 676731882, 676739448, 676765166, 676762762, 676738792, 676713352, 676783400,
676697804, 676709692, 676736404, 676708578, 676728302, 676751352, 676749620, 676754998, 676721212, 676760462, 676744764, 676773524, 676742284, 676748316, 676780674, 676791398, 676717816, 676774422, 676753536, 676718378, 676756184, 676730556, 676742216, 676743240, 676726292,
676714032, 676769370, 676746470, 676715702, 676757612, 676745896, 676789876, 676761396, 676723092, 676775360, 676780710, 676746548, 676751196, 676788128, 676754800, 676726956, 676761084, 676732746, 676779652, 676789276, 676744570, 676754320, 676758980, 676721854, 676720596,
676704718, 676700246, 676759196, 676721724, 676721152, 676731334, 676752816, 676759510, 676760022, 676790336, 676768080, 676763158, 676738604, 676744398, 676748560, 676724974, 676736946, 676759938, 676778422, 676738600, 676740890, 676788150, 676786938, 676759304, 676772424,
676757410, 676738768, 676761300, 676746216, 676730096, 676780128, 676776608, 676744284, 676736288, 676725640, 676743612, 676727712, 676780522, 676751504, 676731156, 676777790, 676731836, 676791848, 676781842, 676742670, 676778202, 676773900, 676773814, 676734620, 676724156,
676769896, 676742676, 676698134, 676771190, 676774336, 676754022, 676710592, 676711270, 676753542, 676724848, 676735938, 676733586, 676766388, 676701362, 676786520, 676737276, 676706302, 676773880, 676764858, 676766602, 676795020, 676770670, 676730416, 676778224, 676736766,
676746672, 676722594, 676755254, 676706676, 676765532, 676734604, 676710828, 676740036, 676738522, 676738744, 676722372, 676758946, 676745030, 676752836, 676710942, 676751262, 676754590, 676719972, 676718602, 676776728, 676710734, 676785248, 676743376, 676763578, 676698894,
676776934, 676767060, 676716670, 676786110, 676790080, 676793650, 676774232, 676718254, 676768194, 676733332, 676747752, 676727412, 676700186, 676786216, 676760828, 676761502, 676722492, 676780676, 676731262, 676711690, 676747372, 676757708, 676754764, 676777544, 676758982,
676794186, 676739156, 676753560, 676720210, 676749262, 676755690, 676776686, 676711070, 676791298, 676702622, 676702018, 676755694, 676748256, 676714302, 676762986, 676770218, 676791540, 676772284, 676746694, 676711050, 676783356, 676753364, 676737516, 676737618, 676746074,
676731186, 676746130, 676748576, 676725058, 676741030, 676703784, 676716916, 676719974, 676783326, 676753284, 676767074, 676724494, 676763430, 676733788, 676701016, 676734378, 676738270, 676764280, 676789462, 676762746, 676699680, 676747044, 676781218, 676717862, 676794368,
676788668, 676732776, 676757794, 676787612, 676782900, 676754886, 676726442, 676761214, 676706696, 676716640, 676729806, 676712624, 676714830, 676701406, 676769878, 676709808, 676714132, 676780480, 676761286, 676727560, 676701718, 676721250, 676698940, 676707958, 676743166,
676748502, 676783514, 676784092, 676758688, 676724642, 676757454, 676780534, 676708198, 676730298, 676736662, 676757880, 676704876, 676730026, 676770732, 676782874, 676751430, 676787362, 676731546, 676736238, 676750436, 676761694, 676794262, 676782972, 676791094, 676760860,
676732962, 676744484, 676703198, 676758692, 676793466, 676722136, 676707688, 676701818, 676756842, 676727414, 676711780, 676784038, 676704552, 676783706, 676724448, 676725846, 676783034, 676751958, 676726470, 676781566, 676703144, 676728428, 676795024, 676714866, 676740690,
676751904, 676771402, 676745946, 676773876, 676775382, 676698358, 676732068, 676748890, 676783668, 676758770, 676783376, 676776786, 676737758, 676712638, 676737262, 676743496, 676730728, 676707338, 676738710, 676763362
